Organism: Vaccinium macrocarpon
Source: MapMan bin assignment (PLAZA 5.0)

Bifunctional beta-D-xylosidase (1):
vmacro08970

Bifunctional beta-D-xylosidase (9):
vmacro19913, vmacro04757, vmacro19486, vmacro05518, vmacro04755, vmacro08070, vmacro19531, vmacro08069, vmacro02410

MapMan bin: Cell wall organisation > pectin > rhamnogalacturonan I > modification and degradation > alpha-L-arabinofuranosidase activities
Identifier: 21.3.2.2.4
Parent bin: Cell wall organisation > pectin > rhamnogalacturonan I > modification and degradation
Child terms with annotated genes: Cell wall organisation > pectin > rhamnogalacturonan I > modification and degradation > alpha-L-arabinofuranosidase activities > bifunctional alpha-L-arabinofuranosidase and beta-D-xylosidase (ASD) (1); Cell wall organisation > pectin > rhamnogalacturonan I > modification and degradation > alpha-L-arabinofuranosidase activities > bifunctional alpha-L-arabinofuranosidase and beta-D-xylosidase (BXL) (9)
